Cytoskeleton organisation > microtubular network > Kinesin microtubule-based motor protein activities > motor protein (Kinesin-9)
Chlamydomonas reinhardtii, MapMan bin assignment (PLAZA 5.0)

Identifier: 20.1.3.8
Parent bin: Cytoskeleton organisation > microtubular network > Kinesin microtubule-based motor protein activities

Genes assigned to this bin (3):
- CHLRE_01g036800v5 (uncharacterized protein)
- CHLRE_02g073750v5 (uncharacterized protein)
- CHLRE_10g427750v5 (uncharacterized protein)
